daphnetin modification

Organism: Eucalyptus grandis
Source: EgrandisCyc enzyme list, placed on PMN pathways by enzyme name (computationally predicted pathway/genome database)

Reactions in order:
1. daphnetin + D-glucopyranose => daphnetin-8-glucoside + H2O (EC 2.4.1.-; RXN-13454)
   no enzyme is linked to this step in the database
2. UDP-α-D-glucose + daphnetin => UDP + 4-O- β -D-glucosyl-daphnetin + H+ (EC 2.4.1.126; RXN-13450)
   no enzyme is linked to this step in the database
3. S-adenosyl-L-methionine + daphnetin => S-adenosyl-L-homocysteine + 7-hydroxy-8-methoxycoumarin + H+ (EC 2.1.1.-; RXN-13448)
   no enzyme is linked to this step in the database
4. UDP-α-D-glucose + daphnetin => UDP + 3-O-β-D-glucosyl-daphnetin + H+ (EC 2.4.1.91; RXN-13452)
   enzyme: daphnetin 3-O-glucosyltransferase, encoded by Eucgr.A00938, Eucgr.A00946, Eucgr.A00919, Eucgr.A00942, Eucgr.A00935, Eucgr.A00945, Eucgr.A00947, Eucgr.A00920, Eucgr.A00927, Eucgr.A00930, Eucgr.A00934, Eucgr.A00926, Eucgr.A00933, Eucgr.A00937, Eucgr.A00932, Eucgr.A00948, Eucgr.A00929, Eucgr.A00940, Eucgr.A00936, Eucgr.A00943, Eucgr.E04315, Eucgr.E04316, Eucgr.C01648, Eucgr.K01350

Genes (24): Eucgr.A00938, Eucgr.A00946, Eucgr.A00919, Eucgr.A00942, Eucgr.A00935, Eucgr.A00945, Eucgr.A00947, Eucgr.A00920, Eucgr.A00927, Eucgr.A00930, Eucgr.A00934, Eucgr.A00926, Eucgr.A00933, Eucgr.A00937, Eucgr.A00932, Eucgr.A00948, Eucgr.A00929, Eucgr.A00940, Eucgr.A00936, Eucgr.A00943, Eucgr.E04315, Eucgr.E04316, Eucgr.C01648, Eucgr.K01350

Identifier: PWY-7055
Pathway class: Coumarins Biosynthesis
Linked pathways: daphnetin -> daphnin interconversion
Expected taxonomic range: Spermatophyta
Expected taxonomic range: Spermatophyta
References: PMID 18487633, 12480941, 10403826

Summary (from the reference record of this pathway):
Simple hydroxylated and methoxylated coumarins are widely distributed in plants as well as in microorganisms and animals. Contrary to that the more complex coumarins (e.g. bicoumarins) are often highly specific for certain plant families with only limited knowledge about their metabolic scope or physiological functions. Among the estimated 1000 natural occurring coumarins so far only a minority could be linked to metabolic activities in plants such as growth and development processes, or acting as peroxyl radical scavengers [PMID 12480941] and defense agents. Daphnetin (7,8-dihydroxycoumarin), the aglycone of daphnin, has been first isolated and characterized in Hydrangea macrophylla and later on shown to be present in other plant families as well (e.g. ). Daphnetin has been reported to undergo a variety of metabolic modifications. Besides position specific glycosylation in ring position 3 ([PMID 18487633]), 4 (), 7 () and 8 ( () daphnetin was also the exclusive substrate for a O-methyltransferase forming 7-hydroxy-8-methoxycoumarin (hydrangetin) ([PMID 12480941]). Interestingly, daphnetin had also been reported as a protein kinase inhibitor ([PMID 10403826]). The fact that its methoxylation modulated the kinase inhibition and as a result influenced cold acclimation and photosystem II excitation pressure in rye ([PMID 12480941]) has been discussed as a hormone-like signaling event () which has not been reported for coumarins before.
